One subsystem of Gut microbiome atlas model msp_0137, a genome-scale metabolic model of unclassified Prevotella (metagenomic species pangenome msp_0137): 11 reactions.
The model file names no subsystems; reactions are grouped by the subsystem or pathway that their identifiers have in BiGG, VMH, KEGG or MetaCyc, so a group may be only a fragment of its pathway.

- NH3 + Doxifluridine -> H2O + H+ + 5'-Deoxy-5-fluorocytidine in the cytosol. 5'-deoxy-5-fluorocytidine aminohydrolase (EC 3.5.4.5), no gene assigned.
- Ribose 1-phosphate + 5-FU <-> Phosphate + H+ + 5-Fluorouridine in the cytosol. 5-fluorouridine:phosphate alpha-D-ribosyltransferase (EC 2.4.2.3), no gene assigned.
- ATP + 5-Fluorouridine <-> ADP + 5-Fluorouridine monophosphate in the cytosol. ATP:5-fluorouridine 5'-phosphotransferase (EC 2.7.1.48), no gene assigned.
- PRPP + 5-FU -> PPi + 5-Fluorouridine monophosphate in the cytosol. 5-fluorouridine monophosphate:diphosphate (EC 2.4.2.10), no gene assigned.
- ATP + Floxuridine -> ADP + 5-Fluorodeoxyuridine monophosphate in the cytosol. ATP:5-fluorodeoxyuridine 5'-phosphotransferase (EC 2.7.1.21), no gene assigned.
- PRPP + Mercaptopurine <-> PPi + 6-Thioinosine 5'-monophosphate in the cytosol. 6-thioinosine 5'-monophosphate:diphosphate (EC 2.4.2.8), no gene assigned.
- H2O + NAD + 6-Thioinosine 5'-monophosphate <-> NADH + H+ + 6-Thioxanthine 5'-monophosphate in the cytosol. 6-thioinosine 5'-monophosphate:NAD+ oxidoreductase (EC 1.1.1.205), no gene assigned.
- PRPP + 6-Methylmercaptopurine -> PPi + 6-Methylthioinosine-5'-monophosphate in the cytosol. 6-methylthiopurine 5'-monophosphate ribonucleotide:diphosphate (EC 2.4.2.8), no gene assigned.
- PRPP + Thioguanine <-> PPi + 6-Thioguanosine monophosphate in the cytosol. 6-thioguanosine monophosphate:diphosphate (EC 2.4.2.8), no gene assigned.
- PPi + AMP + L-Glutamate + H+ + 6-Thioguanosine monophosphate -> H2O + ATP + L-Glutamine + 6-Thioxanthine 5'-monophosphate in the cytosol. 6-thioxanthine 5'-monophosphate:L-glutamine amido-ligase (EC 6.3.5.2), no gene assigned.
- H2O + SN-38G -> Glucuronate + SN-38 in the cytosol. SN38 glucuronide glucuronosohydrolase (EC 3.2.1.31), no gene assigned.

Subsystem: Drug metabolism - other enzymes